Organism: Acetitomaculum ruminis DSM 5522. Proteins placed by automatic annotation (unreviewed entries).

Member: 6-carboxytetrahydropterin synthase (EC 4.1.2.50). Genes: SAMN05216249_11157 (A0A1I0YW75)
  7,8-dihydroneopterin 3'-triphosphate + H2O = 6-carboxy-5,6,7,8-tetrahydropterin + triphosphate + acetaldehyde + 2 H(+) [RHEA:27966]
Member: 7-carboxy-7-deazaguanine synthase (EC 4.3.99.3). Genes: queE (SAMN05216249_11156, A0A1I0YX15)
  6-carboxy-5,6,7,8-tetrahydropterin + H(+) = 7-carboxy-7-carbaguanine + NH4(+) [RHEA:27974]
Member: 7-cyano-7-deazaguanine synthase (EC 6.3.4.20). Genes: queC (SAMN05216249_11155, A0A1I0YUQ9)
  7-carboxy-7-carbaguanine + NH4(+) + 2 ATP = 7-cyano-7-carbaguanine + 2 AMP + 2 diphosphate + 2 H(+) [RHEA:27982]

Pathway: 7-cyano-7-deazaguanine biosynthesis (purine metabolism) in Acetitomaculum ruminis DSM 5522.
